Organism: Thermodesulfobium acidiphilum. Proteins placed by automatic annotation (unreviewed entries).

Sub-pathway: L-seryl-tRNA(Sec) from L-serine and tRNA(Sec)
Step 1 of 1: serine--tRNA ligase (EC 6.1.1.11). Genes: serS (TDSAC_1614, A0A2R4W2J8)
  tRNA(Ser) + L-serine + ATP = L-seryl-tRNA(Ser) + AMP + diphosphate + H(+) [RHEA:12292]
  tRNA(Sec) + L-serine + ATP = L-seryl-tRNA(Sec) + AMP + diphosphate + H(+) [RHEA:42580]

Sub-pathway: selenocysteinyl-tRNA(Sec) from L-seryl-tRNA(Sec) (bacterial route)
Step 1 of 1: L-seryl-tRNA(Sec) selenium transferase (EC 2.9.1.1). Genes: selA (TDSAC_1090, A0A2R4W0V4)
  L-seryl-tRNA(Sec) + selenophosphate + H(+) = L-selenocysteinyl-tRNA(Sec) + phosphate [RHEA:22728]

Pathway: selenocysteinyl-tRNA(Sec) biosynthesis (aminoacyl-trna biosynthesis) in Thermodesulfobium acidiphilum.
